Mineral absorption - Bubalus bubalis (water buffalo)
KEGG pathway bbub04978
Organism: Bubalus bubalis (water buffalo) (Eukaryotes > Animals > Mammals > Artiodactyla)
Derived from the reference map by orthology, which does not show that the pathway is active here.
Class: Organismal Systems > Digestive system

Minerals are one of the five fundamental groups of nutrients needed to sustain life. Of the minerals, calcium plays innumerable roles in our bodies, serving as a main component of bone as well as an intracellular messenger in muscle contraction/relaxation, neural networks, the immune system, and endocrine/exocrine cells. Iron, copper, and other metals are required for redox reactions (as cofactors) and for oxygen transport and binding (in hemoglobin and myoglobin). Many enzymes require specific metal atoms to complete their catalytic functions. Animal tissues need moderate quantities of some elements (Ca, P, K, Na, Mg, S, and Cl) and trace amounts of others (Mn, Fe, I, Co, Cr, Cu, Zn, and Se). The minerals are absorbed by either passive or active transport systems through the intestinal mucosa, often using specialized transport proteins, such as ferritin for Fe3+ and vitamin D-induced protein for calcium.

## Interactions and regulation (reference wiring, genes placed by orthology)
* Key: -> activation, -| inhibition, => induced expression, =| repressed expression, --- binding, -+- dissociation, ..> indirect effect, -/- lost interaction, ... state change.
* Calcitriol --- VDR
* VDR => SLC34A3/SLC34A1/SLC34A2; TRPV6; S100G; ATP2B3 group (ATP2B3, ATP2B1, ATP2B4, ATP2B2); SLC8A3/SLC8A1/SLC8A2
* Calcium cation --- S100G
* S100G -+- Calcium cation
* SLC40A1 --- HEPH/HEPHL1
* Fe3+ --- 102400938 [TF]/102402015 [TF]
* Copper --- ATOX1

## Genes
* HMOX1 (123465680): heme oxygenase 1 [K00510; EC 1.14.14.18]
* 102390123: ferritin heavy chain-like [K00522; EC 1.16.3.1]
* 102390560: ferritin heavy chain [K00522; EC 1.16.3.1]
* 102391795: ferritin heavy chain-like [K00522; EC 1.16.3.1]
* 102400870: ferritin heavy chain-like [K00522; EC 1.16.3.1]
* 102408126: ferritin heavy chain-like [K00522; EC 1.16.3.1]
* FTH1 (102408685): ferritin heavy chain [K00522; EC 1.16.3.1]
* 102413936: ferritin heavy chain-like [K00522; EC 1.16.3.1]
* 112577774: ferritin heavy chain [K00522; EC 1.16.3.1]
* 112582203: ferritin heavy chain-like [K00522; EC 1.16.3.1]
* 123465178: ferritin heavy chain [K00522; EC 1.16.3.1]
* ATP1A3 (102396896): sodium/potassium-transporting ATPase subunit alpha-3 isoform X1 [K01539; EC 7.2.2.13]
* ATP1A1 (102404308): sodium/potassium-transporting ATPase subunit alpha-1 [K01539; EC 7.2.2.13]
* ATP1A2 (102405290): sodium/potassium-transporting ATPase subunit alpha-2 [K01539; EC 7.2.2.13]
* ATP1A4 (102405960): sodium/potassium-transporting ATPase subunit alpha-4 isoform X2 [K01539; EC 7.2.2.13]
* ATP1B3 (102389327): sodium/potassium-transporting ATPase subunit beta-3 [K01540]
* ATP1B1 (102391404): sodium/potassium-transporting ATPase subunit beta-1 [K01540]
* ATP1B4 (102393025): protein ATP1B4 isoform X1 [K01540]
* ATP1B2 (102401420): sodium/potassium-transporting ATPase subunit beta-2 [K01540]
* TRPV6 (102398336): transient receptor potential cation channel subfamily V member 6 [K04975]
* TRPM6 (102408750): transient receptor potential cation channel subfamily M member 6 isoform X1 [K04981; EC 2.7.11.1]
* TRPM7 (102396769): transient receptor potential cation channel subfamily M member 7 isoform X3 [K04982; EC 2.7.11.1]
* CLCN2 (102407755): chloride channel 2 [K05011]
* SLC6A19 (102415755): sodium-dependent neutral amino acid transporter B(0)AT1 [K05334]
* SLC8A3 (102394134): sodium/calcium exchanger 3 isoform X1 [K05849]
* SLC8A1 (102396230): sodium/calcium exchanger 1 isoform X2 [K05849]
* SLC8A2 (102399169): sodium/calcium exchanger 2 isoform X2 [K05849]
* ATP2B3 (102390342): plasma membrane calcium-transporting ATPase 3 isoform X4 [K05850; EC 7.2.2.10]
* ATP2B1 (102394074): plasma membrane calcium-transporting ATPase 1 isoform X1 [K05850; EC 7.2.2.10]
* ATP2B4 (102395917): plasma membrane calcium-transporting ATPase 4 isoform X2 [K05850; EC 7.2.2.10]
* ATP2B2 (102406795): plasma membrane calcium-transporting ATPase 2 isoform X3 [K05850; EC 7.2.2.10]
* ATOX1 (102393135): copper chaperone [K07213]
* 102411899: plasma membrane ascorbate-dependent reductase CYBRD1 [K08370; EC 7.2.1.3]
* VDR (102405633): vitamin D3 receptor [K08539]
* FTL (102399350): ferritin light chain [K13625]
* 102402347: ferritin light chain-like [K13625]
* 112578172: ferritin light chain-like [K13625]
* 112580934: ferritin light chain [K13625]
* 112582357: ferritin light chain-like [K13625]
* 123332021: ferritin light chain-like [K13625]
* SLC26A3 (102413416): chloride anion exchanger [K14078]
* 102398949: sodium\/glucose cotransporter 1 isoform X1 [K14158]
* SLC5A1 (102399087): sodium\/glucose cotransporter 1 [K14158]
* SLC46A1 (102404458): proton-coupled folate transporter [K14613]
* SLC34A3 (102393732): sodium-dependent phosphate transport protein 2C isoform X2 [K14683]
* SLC34A1 (102414597): sodium-dependent phosphate transport protein 2A isoform X1 [K14683]
* SLC34A2 (102415418): sodium-dependent phosphate transport protein 2B isoform X1 [K14683]
* SLC40A1 (102403006): solute carrier family 40 member 1 [K14685]
* SLC31A1 (102397857): high affinity copper uptake protein 1 [K14686]
* SLC30A1 (102414057): zinc transporter 1 [K14688]
* SLC26A6 (123327578): solute carrier family 26 member 6 isoform X1 [K14704]
* SLC26A9 (102393210): solute carrier family 26 member 9 [K14706]
* S100G (102414223): protein S100-G [K14734]
* HEPH (102408027): hephaestin [K14735; EC 1.16.3.1]
* HEPHL1 (102412620): hephaestin [K14735; EC 1.16.3.1]
* 102400938: inhibitor of carbonic anhydrase isoform X2 [K14736]
* 102402015: serotransferrin [K14736]
* STEAP1 (102399539): metalloreductase STEAP1 [K14737; EC 1.16.1.-]
* STEAP2 (102399209): metalloreductase STEAP2 [K14738; EC 1.16.1.-]
* ATP7B (102391949): P-type Cu+ transporter [K17686; EC 7.2.2.8]
* ATP7A (102410797): P-type Cu+ transporter [K17686; EC 7.2.2.8]
* SLC11A2 (102405734): natural resistance-associated macrophage protein 2 isoform X3 [K21398]
* 102407231: natural resistance-associated macrophage protein 2 isoform X6 [K21398]
* 102411837: LOW QUALITY PROTEIN: natural resistance-associated macrophage protein 2-like [K21398]
* HMOX2 (102408288): heme oxygenase 2 [K21418; EC 1.14.14.18]
